Organism: Erythrobacter dokdonensis DSW-74. Proteins placed by automatic annotation (unreviewed entries).

Sub-pathway: heme A from heme O
Step 1 of 1: heme a synthase (EC 1.17.99.9). Genes: ctaA (I603_2010, A0A1A7BH88)
  Fe(II)-heme o + 2 A + H2O = Fe(II)-heme a + 2 AH2 [RHEA:63388]

Pathway: heme A biosynthesis (porphyrin-containing compound metabolism) in Erythrobacter dokdonensis DSW-74.
